# SapurV1A.0272s0170 targets

Organism: Salix purpurea
Source: PlantRegMap
Method: promoter motif matches that lie in conserved elements or pass the FunTFBS conservation filter

Targets with a functional binding site (FunTFBS) (12):
SapurV1A.0009s0880 SapurV1A.0080s0460 SapurV1A.0116s0040 SapurV1A.0161s0130 SapurV1A.0773s0020 SapurV1A.0903s0050 SapurV1A.1038s0060 SapurV1A.1318s0040 SapurV1A.1596s0050 SapurV1A.2169s0020 SapurV1A.2810s0010 SapurV1A.3163s0010

Targets with a motif in a conserved element (54):
SapurV1A.0001s1170, SapurV1A.0003s0940, SapurV1A.0010s0920, SapurV1A.0014s0750, SapurV1A.0014s0800, SapurV1A.0014s1160, SapurV1A.0030s0410, SapurV1A.0045s0330, SapurV1A.0060s0210, SapurV1A.0093s0500, SapurV1A.0112s0190, SapurV1A.0158s0410, SapurV1A.0168s0290, SapurV1A.0168s0410, SapurV1A.0197s0160, SapurV1A.0289s0160, SapurV1A.0293s0140, SapurV1A.0316s0120, SapurV1A.0316s0130, SapurV1A.0327s0040, SapurV1A.0337s0040, SapurV1A.0340s0130, SapurV1A.0371s0120, SapurV1A.0405s0180, SapurV1A.0406s0010,
SapurV1A.0414s0060, SapurV1A.0421s0030, SapurV1A.0432s0050, SapurV1A.0432s0060, SapurV1A.0442s0320, SapurV1A.0445s0130, SapurV1A.0445s0230, SapurV1A.0487s0180, SapurV1A.0538s0090, SapurV1A.0543s0030, SapurV1A.0592s0140, SapurV1A.0696s0080, SapurV1A.0768s0090, SapurV1A.0786s0060, SapurV1A.0815s0010, SapurV1A.0884s0040, SapurV1A.0899s0090, SapurV1A.0957s0080, SapurV1A.0958s0070, SapurV1A.1041s0040, SapurV1A.1047s0010, SapurV1A.1206s0010, SapurV1A.1294s0010, SapurV1A.1334s0030, SapurV1A.1430s0090,
SapurV1A.1438s0050, SapurV1A.1463s0010, SapurV1A.1819s0040, SapurV1A.2123s0010
